Organism: Castellaniella defragrans 65Phen. Proteins placed by automatic annotation (unreviewed entries).

Sub-pathway: thiamine phosphate from 4-amino-2-methyl-5-diphosphomethylpyrimidine and 4-methyl-5-(2-phosphoethyl)-thiazole
Step 1 of 1: thiamine phosphate synthase (EC 2.5.1.3). Genes: thiE (BN940_17816, W8X212)
  4-methyl-5-(2-phosphooxyethyl)-thiazole + 4-amino-2-methyl-5-(diphosphooxymethyl)pyrimidine + H(+) = thiamine phosphate + diphosphate [RHEA:22328]
  2-(2-carboxy-4-methylthiazol-5-yl)ethyl phosphate + 4-amino-2-methyl-5-(diphosphooxymethyl)pyrimidine + 2 H(+) = thiamine phosphate + CO2 + diphosphate [RHEA:47848]
  2-[(2R,5Z)-2-carboxy-4-methylthiazol-5(2H)-ylidene]ethyl phosphate + 4-amino-2-methyl-5-(diphosphooxymethyl)pyrimidine + 2 H(+) = thiamine phosphate + CO2 + diphosphate [RHEA:47844]

Sub-pathway: thiamine diphosphate from thiamine phosphate
Step 1 of 1: thiamine-phosphate kinase (EC 2.7.4.16). Genes: thiL (BN940_17126, W8X188)
  thiamine phosphate + ATP = thiamine diphosphate + ADP [RHEA:15913]

Not placed at a step:
Member: phosphomethylpyrimidine synthase (EC 4.1.99.17). Genes: thiC (BN940_17886, W8X1N7)
  5-amino-1-(5-phospho-beta-D-ribosyl)imidazole + S-adenosyl-L-methionine = 4-amino-2-methyl-5-(phosphooxymethyl)pyrimidine + CO + 5'-deoxyadenosine + formate + L-methionine + 3 H(+) [RHEA:24840]
Member: thiazole synthase (EC 2.8.1.10). Genes: thiG (BN940_03491, W8WU41)
  [ThiS sulfur-carrier protein]-C-terminal-Gly-aminoethanethioate + 2-iminoacetate + 1-deoxy-D-xylulose 5-phosphate = [ThiS sulfur-carrier protein]-C-terminal Gly-Gly + 2-[(2R,5Z)-2-carboxy-4-methylthiazol-5(2H)-ylidene]ethyl phosphate + 2 H2O + H(+) [RHEA:26297]
Member: aminopyrimidine aminohydrolase (EC 3.5.99.2). Genes: BN940_08646 (W8X3I3)
  4-amino-5-aminomethyl-2-methylpyrimidine + H2O = 4-amino-5-hydroxymethyl-2-methylpyrimidine + NH4(+) [RHEA:31799]
  thiamine + H2O = 5-(2-hydroxyethyl)-4-methylthiazole + 4-amino-5-hydroxymethyl-2-methylpyrimidine + H(+) [RHEA:17509]
Other members. Genes: BN940_17811 (W8X1M1), BN940_03486 (W8X1P5)

Pathway: thiamine diphosphate biosynthesis (cofactor biosynthesis) in Castellaniella defragrans 65Phen.
